Arginine biosynthesis - Stutzerimonas balearica
KEGG pathway pbm00220
Organism: Stutzerimonas balearica (Prokaryotes > Bacteria > other Gammaproteobacteria > Stutzerimonas)
Derived from the reference map by orthology, which does not show that the pathway is active here.
Class: Metabolism > Amino acid metabolism

[Arginine biosynthesis, ornithine => arginine (module M00844, complete in this genome)]
Step 1: Carbamoyl phosphate + L-Ornithine => L-Citrulline. Carbamoyl phosphate + L-Ornithine <=> Orthophosphate + L-Citrulline (R01398, EC 2.1.3.3). Catalysed by ornithine carbamoyltransferase: CL52_06195, CL52_08860.
Step 2: L-Citrulline + L-Aspartate => N-(L-Arginino)succinate. ATP + L-Citrulline + L-Aspartate <=> AMP + Diphosphate + N-(L-Arginino)succinate (R01954, EC 6.3.4.5). Catalysed by argininosuccinate synthase: CL52_15385.
Step 3: N-(L-Arginino)succinate => L-Arginine + Fumarate. N-(L-Arginino)succinate <=> Fumarate + L-Arginine (R01086, EC 4.3.2.1). Catalysed by argininosuccinate lyase: CL52_02430.

[Arginine biosynthesis, glutamate => acetylcitrulline => arginine (module M00845, partly present)]
Step 1: L-Glutamate => N-Acetyl-L-glutamate. Acetyl-CoA + L-Glutamate <=> CoA + N-Acetyl-L-glutamate (R00259, EC 2.3.1.1). Catalysed by glutamate N-acetyltransferase / amino-acid N-acetyltransferase: argJ (CL52_05225); amino-acid N-acetyltransferase: CL52_19490.
Step 2: N-Acetyl-L-glutamate => N-Acetyl-L-glutamate 5-phosphate. ATP + N-Acetyl-L-glutamate <=> ADP + N-Acetyl-L-glutamate 5-phosphate (R02649, EC 2.7.2.8). Catalysed by acetylglutamate kinase: CL52_02165.
Step 3: N-Acetyl-L-glutamate 5-phosphate => N-Acetyl-L-glutamate 5-semialdehyde. N-Acetyl-L-glutamate 5-semialdehyde + Orthophosphate + NADP+ <=> N-Acetyl-L-glutamate 5-phosphate + NADPH + H+ (R03443, EC 1.2.1.38). Catalysed by N-acetyl-gamma-glutamyl-phosphate reductase: CL52_17850.
Step 4: N-Acetyl-L-glutamate 5-semialdehyde => N-Acetylornithine. Reaction R02283. No gene is listed for this step.
Step 5: N-Acetylornithine + Carbamoyl phosphate => N-Acetyl-L-citrulline. Reaction R07245. No gene is listed for this step.
Step 6: N-Acetyl-L-citrulline => L-Citrulline. N-Acetyl-L-citrulline + H2O <=> Acetate + L-Citrulline (R09107, EC 3.5.1.16). Catalysed by acetylornithine deacetylase: CL52_19495.
Step 7: L-Citrulline + L-Aspartate => N-(L-Arginino)succinate. Reaction R01954 (CL52_15385), as in step 2 of module M00844.
Step 8: N-(L-Arginino)succinate => L-Arginine + Fumarate. Reaction R01086 (CL52_02430), as in step 3 of module M00844.

[Ornithine biosynthesis, glutamate => ornithine (module M00028, partly present)]
Step 1: L-Glutamate => N-Acetyl-L-glutamate. Reaction R00259 (argJ, CL52_19490), as in step 1 of module M00845.
Step 2: N-Acetyl-L-glutamate => N-Acetyl-L-glutamate 5-phosphate. Reaction R02649 (CL52_02165), as in step 2 of module M00845.
Step 3: N-Acetyl-L-glutamate 5-phosphate => N-Acetyl-L-glutamate 5-semialdehyde. Reaction R03443 (CL52_17850), as in step 3 of module M00845.
Step 4: N-Acetyl-L-glutamate 5-semialdehyde => N-Acetylornithine. Reaction R02283. No gene is listed for this step.
Step 5: N-Acetylornithine => L-Ornithine. N-Acetylornithine + H2O <=> Acetate + L-Ornithine (R00669, EC 3.5.1.16). Catalysed by acetylornithine deacetylase: CL52_19495. Alternatively: N-Acetylornithine + L-Glutamate <=> L-Ornithine + N-Acetyl-L-glutamate (R02282, EC 2.3.1.35). Catalysed by glutamate N-acetyltransferase / amino-acid N-acetyltransferase: argJ.

[Ornithine-ammonia cycle (module M00978, partly present)]
Step 1: Ammonia => L-Glutamine. ATP + L-Glutamate + Ammonia <=> ADP + Orthophosphate + L-Glutamine (R00253, EC 6.3.1.2). Catalysed by glutamine synthetase: glnA (CL52_01665), CL52_00700, CL52_20020, CL52_20030, CL52_17240.
Step 2: L-Glutamine => Carbamoyl phosphate. 2 ATP + L-Glutamine + HCO3- + H2O <=> 2 ADP + Orthophosphate + L-Glutamate + Carbamoyl phosphate (R00575, EC 6.3.5.5). Catalysed by carbamoyl-phosphate synthase large subunit: carB (CL52_04435); carbamoyl-phosphate synthase small subunit: CL52_04430.
Step 3: Carbamoyl phosphate => L-Citrulline. Reaction R01398 (CL52_06195, CL52_08860), as in step 1 of module M00844.
Step 4: L-Citrulline => N-(L-Arginino)succinate. Reaction R01954 (CL52_15385), as in step 2 of module M00844.
Step 5: N-(L-Arginino)succinate => L-Arginine. Reaction R01086 (CL52_02430), as in step 3 of module M00844.
Step 6: L-Arginine => CO2 + Ammonia. Reaction R13308. No gene is listed for this step.

[Further reactions]
- L-Glutamate <=> Ammonia. L-Glutamate + NAD+ + H2O <=> 2-Oxoglutarate + Ammonia + NADH + H+ (R00243, EC 1.4.1.2). Catalysed by glutamate dehydrogenase: CL52_11320.
- Ammonia <=> Carbamoyl phosphate. ATP + Ammonia + HCO3- <=> ADP + Carbamoyl phosphate + H2O (R00150, EC 2.7.2.2). Catalysed by carbamate kinase: CL52_08855.
- L-Glutamate <=> Ammonia. L-Glutamate + NADP+ + H2O <=> 2-Oxoglutarate + Ammonia + NADPH + H+ (R00248, EC 1.4.1.4). Catalysed by glutamate dehydrogenase (NADP+): CL52_03955.
- L-Arginine <=> L-Citrulline. L-Arginine + H2O <=> L-Citrulline + Ammonia (R00552, EC 3.5.3.6). Catalysed by arginine deiminase: CL52_08865.
- L-Glutamine => Ammonia. L-Glutamine + H2O <=> L-Glutamate + Ammonia (R00256, EC 3.5.1.2, 6.3.5.5). Catalysed by glutaminase: CL52_19765; carbamoyl-phosphate synthase large subunit: carB; carbamoyl-phosphate synthase small subunit: CL52_04430.
- Urea <=> Urea-1-carboxylate. ATP + Urea + HCO3- <=> ADP + Orthophosphate + Urea-1-carboxylate (R00774, EC 6.3.4.6). Catalysed by urea/guanidine carboxylase: CL52_00620.
- Urea-1-carboxylate => CO2. Urea-1-carboxylate + H2O <=> 2 CO2 + 2 Ammonia (R00005, EC 3.5.1.54). Catalysed by allophanate hydrolase: CL52_00625.
- Urea => Ammonia + HCO3-. Urea + 2 H2O <=> HCO3- + 2 Ammonia (R13420, EC 3.5.1.5). Catalysed by urease subunit alpha: ureC (CL52_17955); urease subunit beta: ureB (CL52_17950); urease subunit gamma: ureA (CL52_17940).
- 2-Oxoglutarate => L-Glutamate. L-Alanine + 2-Oxoglutarate <=> Pyruvate + L-Glutamate (R00258, EC 2.6.1.2). Catalysed by alanine-synthesizing transaminase: CL52_12270.
- 2-Oxoglutarate => L-Glutamate. L-Aspartate + 2-Oxoglutarate <=> Oxaloacetate + L-Glutamate (R00355, EC 2.6.1.1). Catalysed by aspartate aminotransferase: CL52_17040.

[Compounds on the reference map, across all species]
CO2; Ammonia; L-Glutamate; 2-Oxoglutarate; L-Aspartate; L-Arginine; L-Glutamine; L-Ornithine; Urea; Fumarate; Carbamoyl phosphate; L-Citrulline; N-Acetylornithine; N-Acetyl-L-glutamate; Urea-1-carboxylate; N-Acetyl-L-glutamate 5-semialdehyde; N-(L-Arginino)succinate; N-Acetyl-L-glutamate 5-phosphate; N-Acetyl-L-citrulline; LysW-L-glutamate; LysW-L-glutamyl 5-phosphate; LysW-L-glutamate 5-semialdehyde; LysW-L-ornithine

[Modules complete in this genome]
- Arginine biosynthesis, ornithine => arginine (M00844)

[Related pathways]
- Citrate cycle (TCA cycle); Pyrimidine metabolism; Alanine, aspartate and glutamate metabolism; Arginine and proline metabolism; D-Amino acid metabolism; Nitrogen metabolism
